Organism: Mus musculus (translated from human by orthology)

Regulation collected from pathway and interaction resources:
Ercc6 (DNA excision repair protein ERCC-6) activates [this gene product] [HPRD, SPIKE, Wang; PMID 10944529, 17145710]
Ercc8 (DNA excision repair protein ERCC-8) activates [this gene product] [HPRD, SPIKE, Wang; PMID 10944529, 17145710]
Binding partners, no direction known: Aqr [DIP, HINT, IntAct; PMID 25599396, 28076346, 28502770, 29301961, 29360106, 29361316, 30705154, 30728453, 33007253, 33243851, 35705093, 36867703, 37165190]; Cachd1 [HPRD, SPIKE; PMID 12421765, 17145710]; Gm45140 [HINT, HuRI, IntAct, Lit-BM-17; PMID 29301961, 33007253, 33961781, 36867703, 37165190, 22365833, 32296183]; Ppie [HINT, HPRD, HuRI, IntAct, Lit-BM-17, SPIKE; PMID 28076346, 29301961, 29360106, 30728453, 33007253, 33243851, 33961781, 35705093, 36867703, 37165190, 16189514, 22365833, 25416956, 32296183, 26186194]; Snrpa1 [DIP, HINT, IntAct; PMID 25599396, 28076346, 33961781]; Snw1 [HINT, IntAct, Lit-BM-17; PMID 33961781, 22365833]; Xpa [HPRD, Lit-BM-17, SPIKE; PMID 10944529]

Target: Xab2
Identifier: Q9DCD2
Protein name: Pre-mRNA-splicing factor SYF1